Organism: Treponema rectale. Proteins placed by automatic annotation (unreviewed entries).

Member: trans-2-enoyl-CoA reductase (NAD(+)) (EC 1.3.1.44). Genes: fabV (HNP77_001179, A0A840SDK5)
  a 2,3-saturated acyl-CoA + NAD(+) = a (2E)-enoyl-CoA + NADH + H(+) [RHEA:18177]
Member: beta-ketoacyl-[acyl-carrier-protein] synthase I (EC 2.3.1.41); beta-ketoacyl-[acyl-carrier-protein] synthase II (EC 2.3.1.179). Genes: HNP77_000074 (A0A840SAJ2), HNP77_001770 (A0A840SJ38)
  a fatty acyl-[ACP] + malonyl-[ACP] + H(+) = a 3-oxoacyl-[ACP] + holo-[ACP] + CO2 [RHEA:22836]
  (9Z)-hexadecenoyl-[ACP] + malonyl-[ACP] + H(+) = 3-oxo-(11Z)-octadecenoyl-[ACP] + holo-[ACP] + CO2 [RHEA:55040]
Other members. Genes: acpP (HNP77_000114, A0A840SAP0), acpP (HNP77_000680, A0A840SEG9)

Pathway: fatty acid biosynthesis (lipid metabolism) in Treponema rectale.
